A KEGG organism pathway
Organism: Lysinibacter sp. HNR (Prokaryotes > Bacteria > Actinomycetota > Lysinibacter)
Genes are placed on KEGG's reference pathway by orthology. The organism may not use every step.
Only part of this genome's gene assignments is listed here.

Genes:
FrondiHNR_04545: glycoside hydrolase family 38 C-terminal domain-containing protein [K01191; EC 3.2.1.24]
FrondiHNR_04530: alpha-L-fucosidase [K01206; EC 3.2.1.51]

This pathway is Other glycan degradation - Lysinibacter sp. HNR.
KEGG pathway lyh00511
Class: Metabolism > Glycan biosynthesis and metabolism
